Protein modification > protein folding > protein folding catalyst (Cyclophilin)
Triticum dicoccoides, MapMan bin assignment (PLAZA 5.0)

Identifier: 18.13.1
Parent bin: Protein modification > protein folding

Genes assigned to this bin (38):
- LOC119268255 (peptidyl-prolyl cis-trans isomerase CYP57-like)
- LOC119284818 (peptidyl-prolyl cis-trans isomerase CYP65-like)
- LOC119287227 (peptidyl-prolyl cis-trans isomerase-like)
- LOC119294451 (peptidyl-prolyl cis-trans isomerase-like)
- LOC119303746 (peptidyl-prolyl cis-trans isomerase CYP22-like)
- LOC119312432 (peptidyl-prolyl cis-trans isomerase CYP22-like)
- LOC119314513 (peptidyl-prolyl cis-trans isomerase)
- LOC119317919 (peptidyl-prolyl cis-trans isomerase CYP40-like)
- LOC119322314 (peptidyl-prolyl cis-trans isomerase CYP95-like)
- LOC119324792 (peptidyl-prolyl cis-trans isomerase CYP40-like)
- LOC119332223 (peptidyl-prolyl cis-trans isomerase CYP18-2-like)
- LOC119337980 (peptidyl-prolyl cis-trans isomerase CYP40-like)
- LOC119338887 (peptidyl-prolyl cis-trans isomerase CYP71-like)
- LOC119340438 (peptidyl-prolyl cis-trans isomerase CYP18-2-like)
- LOC119354452 (peptidyl-prolyl cis-trans isomerase CYP63-like)
- LOC119363671 (peptidyl-prolyl cis-trans isomerase CYP63-like)
- TRIDC1AG000840
- TRIDC1BG001550
- TRIDC2AG026110
- TRIDC2BG030560
- TRIDC3AG020290
- TRIDC3BG030560
- TRIDC3BG035740
- TRIDC4AG062760
- TRIDC4BG044950
- TRIDC5AG048530
- TRIDC5BG052470
- TRIDC6AG025810
- TRIDC6AG059570
- TRIDC6BG012730
- TRIDC6BG070590
- TRIDC7AG007140
- TRIDC7AG021790
- TRIDC7AG036430
- TRIDC7AG038790
- TRIDC7AG057180
- TRIDC7BG031790
- TRIDC7BG049630
